One subsystem of Gut microbiome atlas model msp_1251, a genome-scale metabolic model of unclassified Oscillibacter (metagenomic species pangenome msp_1251): 3 reactions.
The model file names no subsystems; reactions are grouped by the subsystem or pathway that their identifiers have in BiGG, VMH, KEGG or MetaCyc, so a group may be only a fragment of its pathway.

1. AMID5, EC 3.5.1.4
   H2O + Acrylamide -> NH3 + Acrylate  (cytosol)

2. rxn03799, EC 2.8.3.12
   Acetyl-CoA + Acrylate <-> Acetate + Acrylyl-CoA  (cytosol)

3. rxn03798, EC 2.8.3.1
   Acetate + Lactoyl-CoA <-> Acetyl-CoA + L-Lactate  (cytosol)

Subsystem: Styrene degradation